Organism: Buphagus erythrorhynchus. Proteins placed by automatic annotation (unreviewed entries).

Sub-pathway: D-glucuronate from myo-inositol
Step 1 of 1: inositol oxygenase (EC 1.13.99.1). Genes: Miox (BUPERY_R03176, A0A7L3HAN9)
  myo-inositol + O2 = D-glucuronate + H2O + H(+) [RHEA:23696]

Pathway: myo-inositol degradation into D-glucuronate (polyol metabolism) in Buphagus erythrorhynchus.
